Organism: Hymenobacter metallilatus. Proteins placed by automatic annotation (unreviewed entries).

Sub-pathway: CoA from (R)-pantothenate
Step 1 of 5: pantothenate kinase (EC 2.7.1.33). Genes: coaX (EI290_03150, A0A428JUF1)
  (R)-pantothenate + ATP = (R)-4'-phosphopantothenate + ADP + H(+) [RHEA:16373]
Step 4 of 5: pantetheine-phosphate adenylyltransferase (EC 2.7.7.3). Genes: coaD (EI290_12875, A0A3R9NG56)
  (R)-4'-phosphopantetheine + ATP + H(+) = 3'-dephospho-CoA + diphosphate [RHEA:19801]
Step 5 of 5: dephospho-CoA kinase (EC 2.7.1.24). Genes: coaE (EI290_02435, A0A428JU02)
  3'-dephospho-CoA + ATP = ADP + CoA + H(+) [RHEA:18245]

Pathway: coenzyme A biosynthesis (cofactor biosynthesis) in Hymenobacter metallilatus.
